Heme biosynthesis in Candidatus Cloacimonas acidaminovorans Evry

Genome GCF_000146065.2 (Other_Bacteria); 3 of 14 orthologous groups present.

- GlnS, Glutamyl-tRNA synthetase (COG0008; EC 6.1.1.17): CLOAM_RS04730 (WP_044278940.1, 476 aa), CLOAM_RS05695 (WP_044278987.1, 569 aa)
  tRNA(Glu) + L-glutamate + ATP = L-glutamyl-tRNA(Glu) + AMP + diphosphate
- HemL, Glutamate-1-semialdehyde aminotransferase (COG0001; EC 5.4.3.8): CLOAM_RS03875 (WP_015424550.1, 414 aa)
  (S)-4-amino-5-oxopentanoate = 5-aminolevulinate
- HemN, Coproporphyrinogen III oxidase, SAM-dependent (COG0635; EC 1.3.98.3): CLOAM_RS07880 (WP_015425370.1, 374 aa)
  coproporphyrinogen III + 2 S-adenosyl-L-methionine = protoporphyrinogen IX + 2 5'-deoxyadenosine + 2 L-methionine + 2 CO2
Not found in this genome: HemA (COG0373), HemB (COG0113), HemC (COG0181), HemD (COG1587), HemE (COG0407), HemF (COG0408), FldA (COG0716), HemY (COG1232), HemJ (COG1981), HemH (COG0276), CysG2 (COG1648)
